Organism: Linum usitatissimum
Source: FlaxCyc enzyme list, placed on PMN pathways by enzyme name (computationally predicted pathway/genome database)

Steps:
1. L-homoserine + ATP => H+ + O-phospho-L-homoserine + ADP (EC 2.7.1.39)
   enzyme: homoserine kinase, encoded by LUS10022990.G, LUS10001387.G
2. O-phospho-L-homoserine + H2O => phosphate + L-threonine (EC 4.2.3.1)
   enzyme: threonine synthase, encoded by LUS10008462.G, LUS10003316.G, LUS10003317.G

Genes (5): LUS10022990.G, LUS10001387.G, LUS10008462.G, LUS10003316.G, LUS10003317.G

This is the pathway L-threonine biosynthesis

Identifier: HOMOSER-THRESYN-PWY
Pathway class: L-threonine Biosynthesis
Part of: superpathway of L-threonine biosynthesis; superpathway of L-isoleucine biosynthesis I; superpathway of L-lysine, L-threonine and L-methionine biosynthesis II
Linked pathways: L-threonine -> L-isoleucine biosynthesis I (from threonine); L-homoserine -> L-homoserine biosynthesis
Evidence in the reference record: experimental

Summary (from the reference record of this pathway):
General Background: The amino-acid L-aspartate is central to the synthesis of several other amino-acids (see superpathway of lysine, threonine and methionine biosynthesis II), amongst those is L-threonine. Although the pathway presented here starts from L-homoserine, the branch point in aspartate metabolism leading to threonine is O-phospho-L-homoserine. The conversion of L-homoserine into L-threonine involves two enzymes: homoserine kinase and threonine synthase. Both of these steps are catalyzed in the chloroplast.
